Organism: Oryza sativa Kitaake
Source: MapMan bin assignment (PLAZA 5.0)

Genes assigned to this bin (1):
- OsKitaake06g067300

MapMan bin: Redox homeostasis > thiol-based redox regulation > peroxiredoxin activities > atypical 2-Cys peroxiredoxin (PrxQ)
Identifier: 10.4.2.2
Parent bin: Redox homeostasis > thiol-based redox regulation > peroxiredoxin activities
